A KEGG organism pathway
Organism: Cupriavidus nantongensis (Prokaryotes > Bacteria > Betaproteobacteria > Cupriavidus)
Projected from a reference pathway through KEGG orthologs, so not all of it need apply to this organism.

## Interactions and regulation (reference wiring, genes placed by orthology)
- Orthophosphate is linked to A2G96_15575 [phoR] (relation type not given).
- A2G96_15575 [phoR] activates A2G96_15580 [phoB] by phosphorylation.
- Potassium cation is linked to A2G96_04090 [envZ]/A2G96_10385 [envZ] (relation type not given).
- A2G96_04090 [envZ]/A2G96_10385 [envZ] activates A2G96_10390 [ompR] by phosphorylation.
- A2G96_28555 [cpxA] activates A2G96_28560 [cpxR] by phosphorylation.
- A2G96_28560 [cpxR] induces expression of A2G96_16030 [degP]/A2G96_21415 [degP].
- A2G96_02565 [creC] activates A2G96_02570 [creB] by phosphorylation.
- Copper is linked to A2G96_25290 [cusS] group (A2G96_25290 [cusS], A2G96_29150 [cusS], A2G96_08760 [cusS], A2G96_11615 [cusS], A2G96_11880 [cusS], A2G96_14455 [cusS]) (relation type not given).
- A2G96_25290 [cusS] group activates A2G96_25285 [cusR] group (A2G96_25285 [cusR], A2G96_29145 [cusR], A2G96_08755 [cusR], A2G96_11620 [cusR], A2G96_11885 [cusR], A2G96_14460 [cusR]) by phosphorylation.
- A2G96_25285 [cusR] group induces expression of A2G96_23175 [cusB] group (A2G96_23175 [cusB], A2G96_08690 [cusB], A2G96_11740 [cusB], A2G96_11995 [cusB]) and A2G96_23170 [cusA] group (A2G96_23170 [cusA], A2G96_08685 [cusA], A2G96_11735 [cusA], A2G96_12000 [cusA]).
- L-Noradrenaline/L-Adrenaline activates A2G96_10215 [qseC].
- A2G96_10215 [qseC] activates A2G96_10210 [qseB] by phosphorylation.
- A2G96_10210 [qseB] induces expression of A2G96_29915 [fliC], A2G96_21905 [fliA], A2G96_21790 [motA], A2G96_21780 [flhD]/A2G96_25690 [flhD] and A2G96_21785 [flhC]/A2G96_28090 [flhC].
- Potassium cation activates A2G96_16220 [kdpD].
- A2G96_16220 [kdpD] activates A2G96_16215 [kdpE] by phosphorylation.
- A2G96_16215 [kdpE] induces expression of A2G96_16235 [kdpA] and A2G96_16225 [kdpC].
- A2G96_01080 [tctE]/A2G96_15340 [tctE] activates A2G96_01085 [tctD]/A2G96_15335 [tctD] by phosphorylation.
- A2G96_01085 [tctD]/A2G96_15335 [tctD] induces expression of A2G96_17465 [tctA] group (A2G96_17465 [tctA], A2G96_22665 [tctA], A2G96_27915 [tctA], A2G96_28360 [tctA], A2G96_01055 [tctA]), A2G96_22660 [tctB] group (A2G96_22660 [tctB], A2G96_27920 [tctB], A2G96_28365 [tctB], A2G96_01050 [tctB]) and A2G96_27925 [tctC]/A2G96_01045 [tctC].
- L-Noradrenaline/L-Adrenaline is linked to A2G96_10215 [qseC] (relation type not given).

## Genes
- A2G96_15575: PAS domain-containing sensor histidine kinase [K07636; EC 2.7.13.3]
- A2G96_15580: DNA-binding response regulator [K07657]
- A2G96_15605: phosphate ABC transporter substrate-binding protein [K02040]
- A2G96_26480: acid phosphatase [K09474; EC 3.1.3.2]
- A2G96_04090: two-component sensor histidine kinase [K07638; EC 2.7.13.3]
- A2G96_10385: two-component sensor histidine kinase [K07638; EC 2.7.13.3]
- A2G96_10390: DNA-binding response regulator [K07659]
- A2G96_28555: two-component sensor histidine kinase [K07640; EC 2.7.13.3]
- A2G96_28560: DNA-binding response regulator [K07662]
- A2G96_16030: serine peptidase [K04771; EC 3.4.21.107]
- A2G96_21415: peptidase [K04771; EC 3.4.21.107]
- A2G96_02565: two-component sensor histidine kinase [K07641; EC 2.7.13.3]
- A2G96_02570: DNA-binding response regulator [K07663]
- A2G96_04080: efflux transporter periplasmic adaptor subunit [K07799]
- A2G96_04075: multidrug transporter subunit MdtB [K07788]
- A2G96_04070: acriflavin resistance protein [K07789]
- A2G96_25290: two-component sensor histidine kinase [K07644; EC 2.7.13.3]
- A2G96_29150: two-component sensor histidine kinase [K07644; EC 2.7.13.3]
- A2G96_08760: two-component sensor histidine kinase [K07644; EC 2.7.13.3]
- A2G96_11615: two-component sensor histidine kinase [K07644; EC 2.7.13.3]
- A2G96_11880: two-component sensor histidine kinase [K07644; EC 2.7.13.3]
- A2G96_14455: two-component sensor histidine kinase [K07644; EC 2.7.13.3]
- A2G96_25285: DNA-binding response regulator [K07665]
- A2G96_29145: DNA-binding response regulator [K07665]
- A2G96_08755: DNA-binding response regulator [K07665]
- A2G96_11620: DNA-binding response regulator [K07665]
- A2G96_11885: DNA-binding response regulator [K07665]
- A2G96_14460: DNA-binding response regulator [K07665]
- A2G96_23175: efflux transporter periplasmic adaptor subunit [K07798]
- A2G96_08690: efflux transporter periplasmic adaptor subunit [K07798]
- A2G96_11740: efflux transporter periplasmic adaptor subunit [K07798]
- A2G96_11995: efflux transporter periplasmic adaptor subunit [K07798]
- A2G96_23170: cation transporter [K07787]
- A2G96_08685: cation transporter [K07787]
- A2G96_11735: cation transporter [K07787]
- A2G96_12000: cation transporter [K07787]
- A2G96_10215: two-component sensor histidine kinase [K07645; EC 2.7.13.3]
- A2G96_10210: DNA-binding response regulator [K07666]
- A2G96_21780: flagellar transcriptional activator FlhD [K02403]
- A2G96_25690: transcriptional regulator [K02403]
- A2G96_21785: transcriptional regulator FlhC [K02402]
- A2G96_28090: transcriptional regulator FlhC [K02402]
- A2G96_29915: flagellin [K02406]
- A2G96_21905: RNA polymerase sigma factor FliA [K02405]
- A2G96_21790: flagellar motor stator protein MotA [K02556]
- A2G96_16220: two-component sensor histidine kinase [K07646; EC 2.7.13.3]
- A2G96_16215: DNA-binding response regulator [K07667]
- A2G96_16235: ATPase [K01546]
- A2G96_16230: potassium-transporting ATPase subunit
- A2G96_16225: hypothetical protein [K01548]
- A2G96_01080: histidine kinase [K07649; EC 2.7.13.3]
- A2G96_15340: histidine kinase [K07649; EC 2.7.13.3]
- A2G96_01085: DNA-binding response regulator [K07774]
- A2G96_15335: DNA-binding response regulator [K07774]
- A2G96_17465: hypothetical protein [K07793]
- A2G96_22665: hypothetical protein [K07793]
- A2G96_27915: tricarboxylate transporter [K07793]
- A2G96_28360: hypothetical protein [K07793]
- A2G96_01055: tripartite tricarboxylate transporter TctA [K07793]
- A2G96_22660: hypothetical protein [K07794]
- A2G96_27920: small permease of tripartite tricarboxylate transporter [K07794]
- A2G96_28365: hypothetical protein [K07794]
- A2G96_01050: ripartite tricarboxylate transport (TTT) family transport protein [K07794]
- A2G96_27925: tricarboxylate transporter [K07795]
- A2G96_01045: C4-dicarboxylate ABC transporter substrate-binding protein [K07795]
- A2G96_02885: cytochrome

The pathway described above: Two-component system - Cupriavidus nantongensis
KEGG pathway cnan02020
Class: Environmental Information Processing > Signal transduction

Two-component signal transduction systems enable bacteria to sense, respond, and adapt to changes in their environment or in their intracellular state. Each two-component system consists of a sensor protein-histidine kinase (HK) and a response regulator (RR). In the prototypical two-component pathway, the sensor HK phosphorylates its own conserved His residue in response to a signal(s) in the environment. Subsequently, the phosphoryl group of HK is transferred onto a specific Asp residue on the RR. The activated RR can then effect changes in cellular physiology, often by regulating gene expression. Two-component pathways thus often enable cells to sense and respond to stimuli by inducing changes in transcription.
